alpha-Linolenic acid metabolism - Hydrocarboniclastica marina
KEGG pathway hmi00592
Organism: Hydrocarboniclastica marina (Prokaryotes > Bacteria > other Gammaproteobacteria > Hydrocarboniclastica)
Genes are placed on KEGG's reference pathway by orthology. The organism may not use every step.
Class: Metabolism > Lipid metabolism

Reactions:
* 3-Oxo-OPC8-CoA => OPC6-CoA. OPC6-CoA + Acetyl-CoA <=> CoA + 3-Oxo-OPC8-CoA (R07891, EC 2.3.1.16). Catalysed by acetyl-CoA acyltransferase: soil367_02450, soil367_07320, soil367_08150.
* 3-Oxo-OPC6-CoA => OPC4-CoA. OPC4-CoA + Acetyl-CoA <=> CoA + 3-Oxo-OPC6-CoA (R07895, EC 2.3.1.16). Catalysed by acetyl-CoA acyltransferase: soil367_02450, soil367_07320, soil367_08150.
* 3-Oxo-OPC4-CoA => (+)-7-Isojasmonic acid CoA. (+)-7-Isojasmonic acid CoA + Acetyl-CoA <=> CoA + 3-Oxo-OPC4-CoA (R07899, EC 2.3.1.16). Catalysed by acetyl-CoA acyltransferase: soil367_02450, soil367_07320, soil367_08150.
* Phosphatidylcholine => (9Z,12Z,15Z)-Octadecatrienoic acid. Phosphatidylcholine + H2O <=> 1-Acyl-sn-glycero-3-phosphocholine + (9Z,12Z,15Z)-Octadecatrienoic acid (R07859, EC 3.1.1.4). Catalysed by phospholipase A1/A2: soil367_16525; TAG lipase / steryl ester hydrolase / phospholipase A2 / LPA acyltransferase: soil367_10020, soil367_17575.
* Phosphatidylcholine => (9Z,12Z,15Z)-Octadecatrienoic acid. Phosphatidylcholine + H2O <=> 2-Acyl-sn-glycero-3-phosphocholine + (9Z,12Z,15Z)-Octadecatrienoic acid (R07860, EC 3.1.1.32). Catalysed by phospholipase A1/A2: soil367_16525.
